heme a biosynthesis

Organism: Amborella trichopoda
Source: AmborellaCyc enzyme list, placed on PMN pathways by enzyme name (computationally predicted pathway/genome database)

Identifier: PWY-7856
Pathway class: Heme Biosynthesis
Linked pathways: protoheme -> heme b biosynthesis II (oxygen-independent) -> heme b biosynthesis I (aerobic)
Evidence in the reference record: experimental

Steps:
1. protoheme + (2E,6E)-farnesyl diphosphate + H2O => ferroheme o + diphosphate (EC 2.5.1.141; HEMEOSYN-RXN)
   enzyme: heme o biosynthesis, encoded by V1.0_SCAFFOLD00086.8
2. ferroheme o + H2O + an oxidized electron carrier => ferroheme i + a reduced two electron carrier (RXN-18428)
   enzyme: heme a synthase, encoded by V1.0_SCAFFOLD00190.6, V1.0_SCAFFOLD00190.7, V1.0_SCAFFOLD00061.106
3. ferroheme i + H2O + an oxidized electron carrier => hydroxyferroheme i + a reduced two electron carrier (RXN-18430)
   enzyme: heme a synthase, encoded by V1.0_SCAFFOLD00190.6, V1.0_SCAFFOLD00190.7, V1.0_SCAFFOLD00061.106
4. hydroxyferroheme i => ferroheme a + H2O (RXN-18431; spontaneous)

Genes (4): V1.0_SCAFFOLD00086.8, V1.0_SCAFFOLD00190.6, V1.0_SCAFFOLD00190.7, V1.0_SCAFFOLD00061.106
